EMBL GEMs Nitrosomonas oligotropha Nm75: Nucleotide Salvage Pathway
Organism: Nitrosomonas oligotropha Nm75
71 reactions and 50 genes.
The model file names no subsystems; reactions are grouped by the subsystem or pathway that their identifiers have in BiGG, VMH, KEGG or MetaCyc, so a group may be only a fragment of its pathway.

- AMP + ATP <-> 2 ADP in the cytosol. Adenylate kinase (EC 2.7.4.3), encoded by WP_090320390.1.
- ATP -> CAMP + Diphosphate in the cytosol. Adenylate cyclase (EC 4.6.1.1), no gene assigned.
- CAMP + H2O -> AMP + H+ in the cytosol. 3',5'-cyclic-nucleotide phosphodiesterase (EC 3.1.4.53), encoded by WP_090314863.1 or WP_090315606.1 or WP_090316076.1 or WP_090322119.1.
- ADPribose + H2O -> AMP + 2 H+ + Alpha-D-Ribose 5-phosphate in the cytosol. ADPribose diphosphatase (EC 3.6.1.13), encoded by WP_090315779.1 or WP_090320265.1.
- 2 ATP + H+ -> P1,P4-Bis(5'-adenosyl) tetraphosphate + Diphosphate in the cytosol. Ap4A synthetase (EC 2.7.7), encoded by WP_090315434.1.
- P1,P4-Bis(5'-adenosyl) tetraphosphate + H2O -> 2 ADP + 2 H+ in the cytosol. Ap4A hydrolase (EC 3.6.1.41), encoded by WP_090316719.1.
- ATP + H+ + H2O -> ITP + Ammonium in the cytosol. ATP amine hydrolysis (spontaneous) (EC 3.5.4.18), spontaneous (no gene).
- AMP + ITP <-> ADP + IDP in the cytosol. Adentylate kinase (ITP), no gene assigned.
- H2O + ITP -> H+ + IDP + Phosphate in the cytosol. Nucleoside-triphosphatase (ITP) (EC 3.6.1.5), encoded by WP_090321817.1.
- H2O + ITP -> H+ + IMP + Diphosphate in the cytosol. Nucleoside triphosphate pyrophosphorylase (itp) (EC 3.6.1.8), encoded by WP_090320528.1.
- H2O + IMP -> Inosine + Phosphate in the cytosol. 5'-nucleotidase (IMP) (EC 3.1.3.5), encoded by WP_090318641.1.
- ATP + Inosine -> ADP + H+ + IMP in the cytosol. Insosine kinase (EC 2.7.1.73), no gene assigned.
- Cytosine + H+ + H2O -> Ammonium + Uracil in the cytosol. Cytosine deaminase (EC 3.5.4.1), encoded by WP_090318709.1.
- Deoxyuridine + Phosphate <-> 2-Deoxy-D-ribose 1-phosphate + Uracil in the cytosol. Deoxyuridine phosphorylase (EC 2.4.2.4), no gene assigned.
- Deoxyinosine + Phosphate <-> 2-Deoxy-D-ribose 1-phosphate + Hypoxanthine in the cytosol. Purine-nucleoside phosphorylase (Deoxyinosine) (EC 2.4.2.4), no gene assigned.
- Hypoxanthine + 5-Phospho-alpha-D-ribose 1-diphosphate -> IMP + Diphosphate in the cytosol. Hypoxanthine phosphoribosyltransferase (Hypoxanthine) (EC 2.4.2.8), encoded by WP_090315768.1.
- Phosphate + Uridine <-> Alpha-D-Ribose 1-phosphate + Uracil in the cytosol. Pyrimidine-nucleoside phosphorylase (uracil) (EC 2.4.2.3), no gene assigned.
- Adenosine + Phosphate <-> Adenine + Alpha-D-Ribose 1-phosphate in the cytosol. Purine-nucleoside phosphorylase (Adenosine) (EC 2.4.2.1), encoded by WP_090319093.1.
- Adenine + 5-Phospho-alpha-D-ribose 1-diphosphate -> AMP + Diphosphate in the cytosol. Adenine phosphoribosyltransferase (EC 2.4.2.8), encoded by WP_090316096.1.
- Guanosine + Phosphate <-> Guanine + Alpha-D-Ribose 1-phosphate in the cytosol. Purine-nucleoside phosphorylase (Guanosine) (EC 2.4.2.15), no gene assigned.
- Guanine + 5-Phospho-alpha-D-ribose 1-diphosphate -> GMP + Diphosphate in the cytosol. Guanine phosphoribosyltransferase (EC 2.4.2.8), encoded by WP_090315768.1.
- ATP + GMP <-> ADP + GDP in the cytosol. Guanylate kinase (GMP:ATP) (EC 2.7.4.8), encoded by WP_090320913.1.
- GMP + H2O -> Guanosine + Phosphate in the cytosol. 5'-nucleotidase (GMP) (EC 3.1.3.5), encoded by WP_090318641.1.
- 5-Phospho-alpha-D-ribose 1-diphosphate + Uracil -> Diphosphate + UMP in the cytosol. Uracil phosphoribosyltransferase (EC 2.4.2.9), encoded by WP_090315513.1.
- H2O + UMP -> Phosphate + Uridine in the cytosol. 5'-nucleotidase (UMP) (EC 3.1.3.5), encoded by WP_090318641.1.
- ATP + UMP <-> ADP + UDP in the cytosol. UMP kinase (EC 2.7.4.4), encoded by WP_090315098.1 or WP_090317572.1.
- ATP + CMP <-> ADP + CDP in the cytosol. Cytidylate kinase (CMP) (EC 2.7.4.25), encoded by WP_090317572.1.
- ATP + CDP <-> ADP + CTP in the cytosol. Nucleoside-diphosphate kinase (ATP:CDP) (EC 2.7.4.6), encoded by WP_090315928.1.
- CTP + H2O -> CDP + H+ + Phosphate in the cytosol. Nucleoside-triphosphatase (CTP) (EC 3.6.1.5), encoded by WP_090321817.1.
- CDP + Reduced thioredoxin -> DCDP + H2O + Oxidized thioredoxin in the cytosol. Ribonucleoside-diphosphate reductase (CDP) (EC 1.17.4.1), encoded by WP_090317197.1 or WP_090320236.1 or (WP_090315881.1 and WP_090315883.1).
- ATP + DCMP <-> ADP + DCDP in the cytosol. Cytidylate kinase (dCMP) (EC 2.7.4.25), encoded by WP_090317572.1.
- ATP + DCDP <-> ADP + DCTP in the cytosol. Nucleoside-diphosphate kinase (ATP:dCDP) (EC 2.7.4.6), encoded by WP_090315928.1.
- DCTP + H+ + H2O -> DUTP + Ammonium in the cytosol. DCTP deaminase (EC 3.5.4.13), encoded by WP_090315822.1.
- DUTP + H2O -> DUMP + H+ + Diphosphate in the cytosol. DUTP diphosphatase (EC 3.6.1.23), encoded by WP_090320898.1.
- DUMP + H2O -> Deoxyuridine + Phosphate in the cytosol. 5'-nucleotidase (dUMP) (EC 3.1.3.89), encoded by WP_090318641.1.
- ATP + Deoxyuridine -> ADP + DUMP + H+ in the cytosol. Deoxyuridine kinase (ATP:Deoxyuridine) (EC 2.7.1.21), no gene assigned.
- DUMP + 5,10-Methylenetetrahydrofolate -> 7,8-Dihydrofolate + DTMP in the cytosol. Thymidylate synthase (EC 2.1.1.45), encoded by WP_090315831.1.
- ATP + DTMP <-> ADP + DTDP in the cytosol. DTMP kinase (EC 2.7.4.9), encoded by WP_090318862.1.
- ATP + DTDP <-> ADP + DTTP in the cytosol. Nucleoside-diphosphate kinase (ATP:dTDP) (EC 2.7.4.6), encoded by WP_090315928.1.
- DTMP + H2O -> Phosphate + Thymidine in the cytosol. 5'-nucleotidase (dTMP) (EC 3.1.3.89), encoded by WP_090318641.1.
- ATP + Thymidine -> ADP + DTMP + H+ in the cytosol. Thymidine kinase (ATP:thymidine) (EC 2.7.1.21), no gene assigned.
- ATP + DUMP <-> ADP + DUDP in the cytosol. Uridylate kinase (dUMP) (EC 2.7.4.9), encoded by WP_090315098.1.
- ATP + DUDP <-> ADP + DUTP in the cytosol. Nucleoside-diphosphate kinase (ATP:dUDP) (EC 2.7.4.6), encoded by WP_090315928.1.
- ATP + DGMP <-> ADP + DGDP in the cytosol. Deoxyguanylate kinase (dGMP:ATP) (EC 2.7.4.8), encoded by WP_090320913.1.
- ATP + DGDP <-> ADP + DGTP in the cytosol. Nucleoside-diphosphate kinase (ATP:dGDP) (EC 2.7.4.6), encoded by WP_090315928.1.
- DGTP + H2O -> Deoxyguanosine + Inorganic triphosphate in the cytosol. Nucleoside triphosphate tripolyhydrolase (EC 3.1.5.1), encoded by WP_090316737.1.
- 2 GTP -> 2 Diphosphate + Cyclic diguanosine monophosphate in the cytosol. Diguanylate cyclase, encoded by WP_090314863.1 or WP_090315222.1 or WP_090315224.1 or WP_090315571.1 or WP_090316455.1 or WP_090316459.1 or WP_090317168.1 or WP_090317240.1 or WP_090317334.1 or WP_090317656.1 or WP_090318365.1 or WP_090318553.1 or WP_090318556.1 or WP_090318562.1 or WP_090319891.1 or WP_090320712.1 or WP_090321883.1.
- GTP + H+ + H2O -> Ammonium + XTP in the cytosol. GTP amine hydrolysis (spontaneous), spontaneous (no gene).
- H2O + XTP -> H+ + Diphosphate + Xanthosine 5'-phosphate in the cytosol. Nucleoside triphosphate pyrophosphorylase (xtp) (EC 3.6.1.66), encoded by WP_090320528.1.
- H2O + Xanthosine 5'-phosphate -> Phosphate + Xanthosine in the cytosol. 5'-nucleotidase (XMP) (EC 3.1.3.5), encoded by WP_090318641.1.
- H2O + 5-Phosphoguanylyl(3->5)guanosine -> 2 GMP + H+ in the cytosol. Linear diguanylate phosphodiesterase, no gene assigned.
- ATP + GDP <-> ADP + GTP in the cytosol. Nucleoside-diphosphate kinase (ATP:GDP) (EC 2.7.4.6), encoded by WP_090315928.1.
- ATP + UDP <-> ADP + UTP in the cytosol. Nucleoside-diphosphate kinase (ATP:UDP) (EC 2.7.4.6), encoded by WP_090315928.1.
- ATP + H+ + Nicotinate D-ribonucleotide <-> Deamino-NAD+ + Diphosphate in the cytosol. Nicotinate-nucleotide adenylyltransferase (EC 2.7.7.18), encoded by WP_090321313.1.
- DCMP + H2O -> Deoxycytidine + Phosphate in the cytosol. 5'-nucleotidase (dCMP) (EC 3.1.3.89), encoded by WP_090318641.1.
- CMP + H2O -> Cytidine + Phosphate in the cytosol. 5'-nucleotidase (CMP) (EC 3.1.3.91), encoded by WP_090318641.1.
- Cytidine + GTP -> CMP + GDP + H+ in the cytosol. Cytidine kinase (GTP) (EC 2.7.1.48), no gene assigned.
- AMP + H2O -> Adenosine + Phosphate in the cytosol. 5'-nucleotidase (AMP) (EC 3.1.3.5), encoded by WP_090318641.1.
- Adenosine + ATP -> ADP + AMP + H+ in the cytosol. Adenosine kinase (EC 2.7.1.74), encoded by WP_090320625.1.
- DGMP + H2O -> Deoxyguanosine + Phosphate in the cytosol. 5'-nucleotidase (dGMP) (EC 3.1.3.89), encoded by WP_090318641.1.
- GTP + H2O -> GDP + H+ + Phosphate in the cytosol. Nucleoside-triphosphatase (GTP) (EC 3.6.5.6), encoded by WP_090321817.1.
- ADP + Reduced thioredoxin -> DADP + H2O + Oxidized thioredoxin in the cytosol. Ribonucleoside-diphosphate reductase (ADP) (EC 1.17.4.1), encoded by WP_090317197.1 or WP_090320236.1 or (WP_090315881.1 and WP_090315883.1).
- ATP + DAMP <-> ADP + DADP in the cytosol. Deoxyadenylate kinase (EC 2.7.4.3), encoded by WP_090320390.1 or WP_090320415.1.
- ATP + DADP <-> ADP + DATP in the cytosol. Nucleoside-diphosphate kinase (ATP:dADP) (EC 2.7.4.6), encoded by WP_090315928.1.
- DATP + H+ + H2O -> DITP + Ammonium in the cytosol. DATP amine hydrolysis (spontaneous), spontaneous (no gene).
- DITP + H2O -> DIMP + H+ + Diphosphate in the cytosol. Nucleoside triphosphate pyrophosphorylase (ditp) (EC 3.6.1.66), encoded by WP_090320528.1.
- DIMP + H2O -> Deoxyinosine + Phosphate in the cytosol. 5'-nucleotidase (dIMP), encoded by WP_090318641.1.
- DATP + H2O -> DAMP + H+ + Diphosphate in the cytosol. Nucleoside triphosphate pyrophosphorylase (datp) (EC 3.6.1.19), encoded by WP_090316958.1.
- DAMP + H2O -> Deoxyadenosine + Phosphate in the cytosol. 5'-nucleotidase (dAMP) (EC 3.1.3.89), encoded by WP_090318641.1.
- GDP + Reduced thioredoxin -> DGDP + H2O + Oxidized thioredoxin in the cytosol. Ribonucleoside-diphosphate reductase (GDP) (EC 1.17.4.1), encoded by WP_090317197.1 or WP_090320236.1 or (WP_090315881.1 and WP_090315883.1).
- Reduced thioredoxin + UDP -> DUDP + H2O + Oxidized thioredoxin in the cytosol. Ribonucleoside-diphosphate reductase (UDP) (EC 1.17.4.1), encoded by WP_090317197.1 or WP_090320236.1 or (WP_090315881.1 and WP_090315883.1).

Genes: WP_090320390.1, WP_090320625.1, WP_090315779.1, WP_090320265.1, WP_090316096.1, WP_090316719.1, WP_090315434.1, WP_090318709.1, WP_090317572.1, WP_090320415.1, WP_090315822.1, WP_090320913.1, WP_090314863.1, WP_090315222.1, WP_090315224.1, WP_090315571.1, WP_090316455.1, WP_090316459.1, WP_090317168.1, WP_090317240.1, WP_090317334.1, WP_090317656.1, WP_090318365.1, WP_090318553.1, WP_090318556.1, WP_090318562.1, WP_090319891.1, WP_090320712.1, WP_090321883.1, WP_090318862.1, WP_090320898.1, WP_090315768.1, WP_090315928.1, WP_090321313.1, WP_090318641.1, WP_090321817.1, WP_090320528.1, WP_090316958.1, WP_090316737.1, WP_090315606.1, WP_090316076.1, WP_090322119.1, WP_090319093.1, WP_090317197.1, WP_090320236.1, WP_090315881.1, WP_090315883.1, WP_090315831.1, WP_090315098.1, WP_090315513.1